# Protein modification > phosphorylation > protein kinase (Aurora)

Organism: Marchantia polymorpha
Source: MapMan bin assignment (MapMan store resource 538)

Genes assigned to this bin (1):
- mapoly0081s0060

Identifier: 18.4.7
Parent bin: Protein modification > phosphorylation
